MapMan bin: RNA biosynthesis > RNA polymerase II-dependent transcription > transcription termination > R-loop removal > plastidial DNA:RNA hybrid helicase (RHON1)
Species: Solanum lycopersicum
Database: MapMan bin assignment (PLAZA 5.0)
Identifier: 15.3.6.2.4
Parent bin: RNA biosynthesis > RNA polymerase II-dependent transcription > transcription termination > R-loop removal

Genes assigned to this bin (1):
- Solyc09g025260.4
